heptaprenyl diphosphate biosynthesis

Organism: Kalanchoe laxiflora
Source: KlaxifloraCyc enzyme list, placed on PMN pathways by enzyme name (computationally predicted pathway/genome database)

Identifier: PWY-5807
Pathway class: All-trans Polyprenyl Diphosphate Biosynthesis
Linked pathways: (2E,6E)-farnesyl diphosphate -> trans, trans-farnesyl diphosphate biosynthesis
Evidence in the reference record: computational

Summary (from the reference record of this pathway):
In this pathway multiple units of isopentenyl diphosphate (IPP) undergo a series of polymerizations to form a polyisoprenoid chain.

The sequential addition of isoprenyl units to (2E,6E)-farnesyl diphosphate is performed by polyprenyl diphosphate synthase enzymes such as the Escherichia coli enzyme octaprenyl diphosphate synthase.

Additional isoprenoid units are added to a maximal length that is determined by the specific enzyme. Most organisms generate polyprenyl chains of predominantly one length. Once completed, the polyprenyl chain is incorporated into other molecules, such as quinones. The enzyme that attaches the polyprenyl chain to the quinone precursor molecule does not have a preference towards a particular length. Thus, the length of the polyprenyl chain in the mature quinone molecule is determined by the predominant polyprenyl diphosphate synthase enzyme of the organism.

In most organisms there is one type of a predominant quinone, with a specific polyprenyl chain length. However, most organisms also have minor amounts of quinones with a different polyprenyl chain length.

Organisms whose main quinone contains a chain of 7 isoprenyl units include some Gram-negative bacteria (for example, the gliding bacterium Flexibacter elegans and the phototroph Allochromatium vinosum strain D), but mostly Gram-positive bacteria, such as many members of the Bacillus, Staphylococcus and Listeria genera. For a review detailing the polyprenyl chain length in different bacteria, see [PMID 7022156].

Reactions in order:
1. (2E,6E)-farnesyl diphosphate + 4 3-methylbut-3-en-1-yl diphosphate => all-trans-heptaprenyl diphosphate + 4 diphosphate (EC 2.5.1.30; TRANS-HEXAPRENYLTRANSTRANSFERASE-RXN)
   enzyme: heptaprenyl diphosphate synthase, encoded by Kalax.0361s0023, Kalax.0944s0003

Genes (2): Kalax.0361s0023, Kalax.0944s0003
